Pathway: Fatty acid biosynthesis - Shewanella psychrophila
KEGG pathway spsw00061
Organism: Shewanella psychrophila (Prokaryotes > Bacteria > other Gammaproteobacteria > Shewanella)
Genes are placed on KEGG's reference pathway by orthology. The organism may not use every step.
Class: Metabolism > Lipid metabolism

## Fatty acid biosynthesis, elongation (module M00083, complete in this genome)
(1) Acetyl-[acyl-carrier protein] + Malonyl-[acyl-carrier protein] => Acetoacetyl-[acp]. Acetyl-[acyl-carrier protein] + Malonyl-[acyl-carrier protein] <=> Acetoacetyl-[acp] + CO2 + Acyl-carrier protein (R04355, EC 2.3.1.179, 2.3.1.41). Catalysed by 3-oxoacyl-[acyl-carrier-protein] synthase I: Sps_01774, Sps_03342; 3-oxoacyl-[acyl-carrier-protein] synthase II: Sps_01361, Sps_03345.
(2) Acetoacetyl-[acp] <=> (3R)-3-Hydroxybutanoyl-[acyl-carrier protein]. (3R)-3-Hydroxybutanoyl-[acyl-carrier protein] + NADP+ <=> Acetoacetyl-[acp] + NADPH + H+ (R04533, EC 1.1.1.100). Catalysed by 3-oxoacyl-[acyl-carrier protein] reductase: Sps_01363, Sps_02040, Sps_03344.
(3) (3R)-3-Hydroxybutanoyl-[acyl-carrier protein] <=> But-2-enoyl-[acyl-carrier protein]. (3R)-3-Hydroxybutanoyl-[acyl-carrier protein] <=> But-2-enoyl-[acyl-carrier protein] + H2O (R04428, EC 4.2.1.59). Catalysed by 3-hydroxyacyl-[acyl-carrier protein] dehydratase / trans-2-decenoyl-[acyl-carrier protein] isomerase: Sps_00604; 3-hydroxyacyl-[acyl-carrier-protein] dehydratase: Sps_02121.
(4) But-2-enoyl-[acyl-carrier protein] <=> Butyryl-[acp]. Butyryl-[acp] + NAD+ <=> But-2-enoyl-[acyl-carrier protein] + NADH + H+ (R04429, EC 1.3.1.9). Catalysed by enoyl-[acyl-carrier protein] reductase / trans-2-enoyl-CoA reductase (NAD+): Sps_01876.
(5) Butyryl-[acp] + Malonyl-[acyl-carrier protein] => 3-Oxohexanoyl-[acp]. Butyryl-[acp] + Malonyl-[acyl-carrier protein] <=> 3-Oxohexanoyl-[acp] + CO2 + Acyl-carrier protein (R04952, EC 2.3.1.179, 2.3.1.41). Catalysed by 3-oxoacyl-[acyl-carrier-protein] synthase I: Sps_01774, Sps_03342; 3-oxoacyl-[acyl-carrier-protein] synthase II: Sps_01361, Sps_03345.
(6) 3-Oxohexanoyl-[acp] <=> (3R)-3-Hydroxyhexanoyl-[acyl-carrier protein]. (3R)-3-Hydroxyhexanoyl-[acyl-carrier protein] + NADP+ <=> 3-Oxohexanoyl-[acp] + NADPH + H+ (R04953, EC 1.1.1.100). Catalysed by 3-oxoacyl-[acyl-carrier protein] reductase: Sps_01363, Sps_02040, Sps_03344.
(7) (3R)-3-Hydroxyhexanoyl-[acyl-carrier protein] <=> trans-Hex-2-enoyl-[acp]. (3R)-3-Hydroxyhexanoyl-[acyl-carrier protein] <=> trans-Hex-2-enoyl-[acp] + H2O (R04954, EC 4.2.1.59). Catalysed by 3-hydroxyacyl-[acyl-carrier protein] dehydratase / trans-2-decenoyl-[acyl-carrier protein] isomerase: Sps_00604; 3-hydroxyacyl-[acyl-carrier-protein] dehydratase: Sps_02121.
(8) trans-Hex-2-enoyl-[acp] <=> Hexanoyl-[acp]. Hexanoyl-[acp] + NAD+ <=> trans-Hex-2-enoyl-[acp] + NADH + H+ (R04955, EC 1.3.1.9). Catalysed by enoyl-[acyl-carrier protein] reductase / trans-2-enoyl-CoA reductase (NAD+): Sps_01876.
(9) Hexanoyl-[acp] + Malonyl-[acyl-carrier protein] => 3-Oxooctanoyl-[acp]. Hexanoyl-[acp] + Malonyl-[acyl-carrier protein] <=> 3-Oxooctanoyl-[acp] + CO2 + Acyl-carrier protein (R04957, EC 2.3.1.179, 2.3.1.41). Catalysed by 3-oxoacyl-[acyl-carrier-protein] synthase I: Sps_01774, Sps_03342; 3-oxoacyl-[acyl-carrier-protein] synthase II: Sps_01361, Sps_03345.
(10) 3-Oxooctanoyl-[acp] <=> (3R)-3-Hydroxyoctanoyl-[acyl-carrier protein]. (3R)-3-Hydroxyoctanoyl-[acyl-carrier protein] + NADP+ <=> 3-Oxooctanoyl-[acp] + NADPH + H+ (R04536, EC 1.1.1.100). Catalysed by 3-oxoacyl-[acyl-carrier protein] reductase: Sps_01363, Sps_02040, Sps_03344.
(11) (3R)-3-Hydroxyoctanoyl-[acyl-carrier protein] <=> trans-Oct-2-enoyl-[acp]. (3R)-3-Hydroxyoctanoyl-[acyl-carrier protein] <=> trans-Oct-2-enoyl-[acp] + H2O (R04537, EC 4.2.1.59). Catalysed by 3-hydroxyacyl-[acyl-carrier protein] dehydratase / trans-2-decenoyl-[acyl-carrier protein] isomerase: Sps_00604; 3-hydroxyacyl-[acyl-carrier-protein] dehydratase: Sps_02121.
(12) trans-Oct-2-enoyl-[acp] <=> Octanoyl-[acp]. Octanoyl-[acp] + NAD+ <=> trans-Oct-2-enoyl-[acp] + NADH + H+ (R04958, EC 1.3.1.9). Catalysed by enoyl-[acyl-carrier protein] reductase / trans-2-enoyl-CoA reductase (NAD+): Sps_01876.
(13) Octanoyl-[acp] + Malonyl-[acyl-carrier protein] => 3-Oxodecanoyl-[acp]. Octanoyl-[acp] + Malonyl-[acyl-carrier protein] <=> 3-Oxodecanoyl-[acp] + CO2 + Acyl-carrier protein (R04960, EC 2.3.1.179, 2.3.1.41). Catalysed by 3-oxoacyl-[acyl-carrier-protein] synthase I: Sps_01774, Sps_03342; 3-oxoacyl-[acyl-carrier-protein] synthase II: Sps_01361, Sps_03345.
(14) 3-Oxodecanoyl-[acp] <=> (3R)-3-Hydroxydecanoyl-[acyl-carrier protein]. (3R)-3-Hydroxydecanoyl-[acyl-carrier protein] + NADP+ <=> 3-Oxodecanoyl-[acp] + NADPH (R04534, EC 1.1.1.100). Catalysed by 3-oxoacyl-[acyl-carrier protein] reductase: Sps_01363, Sps_02040, Sps_03344.
(15) (3R)-3-Hydroxydecanoyl-[acyl-carrier protein] <=> trans-Dec-2-enoyl-[acp]. (3R)-3-Hydroxydecanoyl-[acyl-carrier protein] <=> trans-Dec-2-enoyl-[acp] + H2O (R04535, EC 4.2.1.59). Catalysed by 3-hydroxyacyl-[acyl-carrier protein] dehydratase / trans-2-decenoyl-[acyl-carrier protein] isomerase: Sps_00604; 3-hydroxyacyl-[acyl-carrier-protein] dehydratase: Sps_02121.
(16) trans-Dec-2-enoyl-[acp] <=> Decanoyl-[acp]. Decanoyl-[acp] + NAD+ <=> trans-Dec-2-enoyl-[acp] + NADH + H+ (R04961, EC 1.3.1.9). Catalysed by enoyl-[acyl-carrier protein] reductase / trans-2-enoyl-CoA reductase (NAD+): Sps_01876.
(17) Decanoyl-[acp] + Malonyl-[acyl-carrier protein] => 3-Oxododecanoyl-[acp]. Decanoyl-[acp] + Malonyl-[acyl-carrier protein] <=> 3-Oxododecanoyl-[acp] + CO2 + Acyl-carrier protein (R04963, EC 2.3.1.179, 2.3.1.41). Catalysed by 3-oxoacyl-[acyl-carrier-protein] synthase I: Sps_01774, Sps_03342; 3-oxoacyl-[acyl-carrier-protein] synthase II: Sps_01361, Sps_03345.
(18) 3-Oxododecanoyl-[acp] <=> (3R)-3-Hydroxydodecanoyl-[acyl-carrier protein]. (3R)-3-Hydroxydodecanoyl-[acyl-carrier protein] + NADP+ <=> 3-Oxododecanoyl-[acp] + NADPH + H+ (R04964, EC 1.1.1.100). Catalysed by 3-oxoacyl-[acyl-carrier protein] reductase: Sps_01363, Sps_02040, Sps_03344.
(19) (3R)-3-Hydroxydodecanoyl-[acyl-carrier protein] <=> trans-Dodec-2-enoyl-[acp]. (3R)-3-Hydroxydodecanoyl-[acyl-carrier protein] <=> trans-Dodec-2-enoyl-[acp] + H2O (R04965, EC 4.2.1.59). Catalysed by 3-hydroxyacyl-[acyl-carrier protein] dehydratase / trans-2-decenoyl-[acyl-carrier protein] isomerase: Sps_00604; 3-hydroxyacyl-[acyl-carrier-protein] dehydratase: Sps_02121.
(20) trans-Dodec-2-enoyl-[acp] <=> Dodecanoyl-[acyl-carrier protein]. Dodecanoyl-[acyl-carrier protein] + NAD+ <=> trans-Dodec-2-enoyl-[acp] + NADH + H+ (R04724, EC 1.3.1.9). Catalysed by enoyl-[acyl-carrier protein] reductase / trans-2-enoyl-CoA reductase (NAD+): Sps_01876.
(21) Dodecanoyl-[acyl-carrier protein] + Malonyl-[acyl-carrier protein] => 3-Oxotetradecanoyl-[acp]. Dodecanoyl-[acyl-carrier protein] + Malonyl-[acyl-carrier protein] <=> 3-Oxotetradecanoyl-[acp] + CO2 + Acyl-carrier protein (R04726, EC 2.3.1.179, 2.3.1.41). Catalysed by 3-oxoacyl-[acyl-carrier-protein] synthase I: Sps_01774, Sps_03342; 3-oxoacyl-[acyl-carrier-protein] synthase II: Sps_01361, Sps_03345.
(22) 3-Oxotetradecanoyl-[acp] <=> (3R)-3-Hydroxytetradecanoyl-[acyl-carrier protein]. (3R)-3-Hydroxytetradecanoyl-[acyl-carrier protein] + NADP+ <=> 3-Oxotetradecanoyl-[acp] + NADPH + H+ (R04566, EC 1.1.1.100). Catalysed by 3-oxoacyl-[acyl-carrier protein] reductase: Sps_01363, Sps_02040, Sps_03344.
(23) (3R)-3-Hydroxytetradecanoyl-[acyl-carrier protein] <=> trans-Tetradec-2-enoyl-[acp]. (3R)-3-Hydroxytetradecanoyl-[acyl-carrier protein] <=> trans-Tetradec-2-enoyl-[acp] + H2O (R04568, EC 4.2.1.59). Catalysed by 3-hydroxyacyl-[acyl-carrier protein] dehydratase / trans-2-decenoyl-[acyl-carrier protein] isomerase: Sps_00604; 3-hydroxyacyl-[acyl-carrier-protein] dehydratase: Sps_02121.
(24) trans-Tetradec-2-enoyl-[acp] <=> Tetradecanoyl-[acp]. Tetradecanoyl-[acp] + NAD+ <=> trans-Tetradec-2-enoyl-[acp] + NADH + H+ (R04966, EC 1.3.1.9). Catalysed by enoyl-[acyl-carrier protein] reductase / trans-2-enoyl-CoA reductase (NAD+): Sps_01876.
(25) Tetradecanoyl-[acp] + Malonyl-[acyl-carrier protein] => 3-Oxohexadecanoyl-[acp]. Tetradecanoyl-[acp] + Malonyl-[acyl-carrier protein] <=> 3-Oxohexadecanoyl-[acp] + CO2 + Acyl-carrier protein (R04968, EC 2.3.1.179, 2.3.1.41). Catalysed by 3-oxoacyl-[acyl-carrier-protein] synthase I: Sps_01774, Sps_03342; 3-oxoacyl-[acyl-carrier-protein] synthase II: Sps_01361, Sps_03345.
(26) 3-Oxohexadecanoyl-[acp] <=> (3R)-3-Hydroxypalmitoyl-[acyl-carrier protein]. (3R)-3-Hydroxypalmitoyl-[acyl-carrier protein] + NADP+ <=> 3-Oxohexadecanoyl-[acp] + NADPH + H+ (R04543, EC 1.1.1.100). Catalysed by 3-oxoacyl-[acyl-carrier protein] reductase: Sps_01363, Sps_02040, Sps_03344.
(27) (3R)-3-Hydroxypalmitoyl-[acyl-carrier protein] <=> trans-Hexadec-2-enoyl-[acp]. (3R)-3-Hydroxypalmitoyl-[acyl-carrier protein] <=> trans-Hexadec-2-enoyl-[acp] + H2O (R04544, EC 4.2.1.59). Catalysed by 3-hydroxyacyl-[acyl-carrier protein] dehydratase / trans-2-decenoyl-[acyl-carrier protein] isomerase: Sps_00604; 3-hydroxyacyl-[acyl-carrier-protein] dehydratase: Sps_02121.
(28) trans-Hexadec-2-enoyl-[acp] <=> Hexadecanoyl-[acp]. Hexadecanoyl-[acp] + NAD+ <=> trans-Hexadec-2-enoyl-[acp] + NADH + H+ (R04969, EC 1.3.1.9). Catalysed by enoyl-[acyl-carrier protein] reductase / trans-2-enoyl-CoA reductase (NAD+): Sps_01876.

## Fatty acid biosynthesis, initiation (module M00082, partly present)
(1) Acetyl-CoA <=> Malonyl-CoA. ATP + Acetyl-CoA + HCO3- <=> ADP + Orthophosphate + Malonyl-CoA (R00742, EC 6.4.1.2). Catalysed by acetyl-CoA carboxylase, biotin carboxylase subunit: Sps_03033; acetyl-CoA carboxylase biotin carboxyl carrier protein: Sps_03032.
(2) Malonyl-CoA => Malonyl-[acyl-carrier protein]. Malonyl-CoA + Acyl-carrier protein <=> CoA + Malonyl-[acyl-carrier protein] (R01626, EC 2.3.1.39). Catalysed by [acyl-carrier-protein] S-malonyltransferase: Sps_01364, Sps_04621.
(3) From the substrate of step 1: Acetyl-CoA => Acetyl-[acyl-carrier protein]. Reaction R01624. No gene is listed for this step.
(4) Acetyl-[acyl-carrier protein] + Malonyl-[acyl-carrier protein] => Acetoacetyl-[acp]. Reaction R04355 (Sps_01774, Sps_03342, Sps_01361, Sps_03345), as in step 1 of module M00083.
Alternative to steps 3-4: Acetyl-CoA + Malonyl-[acyl-carrier protein] => Acetoacetyl-[acp]. Acetyl-CoA + Malonyl-[acyl-carrier protein] <=> Acetoacetyl-[acp] + CoA + CO2 (R10707, EC 2.3.1.180). Catalysed by 3-oxoacyl-[acyl-carrier-protein] synthase III: Sps_00219, Sps_01365, Sps_03409.

## Further reactions
Hexadecanoic acid => Palmitoyl-CoA. ATP + Hexadecanoic acid + CoA <=> AMP + Palmitoyl-CoA + Diphosphate (R01280, EC 6.2.1.3). Catalysed by long-chain-fatty-acid---CoA ligase: Sps_01289, Sps_01703, Sps_03321, Sps_04869, Sps_05608.
Acyl-[acyl-carrier protein] + Malonyl-[acyl-carrier protein] => 3-Oxoacyl-[acyl-carrier protein]. Acyl-[acyl-carrier protein] + Malonyl-[acyl-carrier protein] <=> 3-Oxoacyl-[acyl-carrier protein] + CO2 + Acyl-carrier protein (R02768, EC 2.3.1.179, 2.3.1.41). Catalysed by 3-oxoacyl-[acyl-carrier-protein] synthase I: Sps_01774, Sps_03342; 3-oxoacyl-[acyl-carrier-protein] synthase II: Sps_01361, Sps_03345.
3-Oxoacyl-[acyl-carrier protein] <=> (3R)-3-Hydroxyacyl-[acyl-carrier protein]. (3R)-3-Hydroxyacyl-[acyl-carrier protein] + NADP+ <=> 3-Oxoacyl-[acyl-carrier protein] + NADPH + H+ (R02767, EC 1.1.1.100). Catalysed by 3-oxoacyl-[acyl-carrier protein] reductase: Sps_01363, Sps_02040, Sps_03344.
(3R)-3-Hydroxyacyl-[acyl-carrier protein] <=> trans-2,3-Dehydroacyl-[acyl-carrier protein]. (3R)-3-Hydroxyacyl-[acyl-carrier protein] <=> trans-2,3-Dehydroacyl-[acyl-carrier protein] + H2O (R10208, EC 4.2.1.59). Catalysed by 3-hydroxyacyl-[acyl-carrier protein] dehydratase / trans-2-decenoyl-[acyl-carrier protein] isomerase: Sps_00604; 3-hydroxyacyl-[acyl-carrier-protein] dehydratase: Sps_02121.
trans-2,3-Dehydroacyl-[acyl-carrier protein] <=> Acyl-[acyl-carrier protein]. Acyl-[acyl-carrier protein] + NAD+ <=> trans-2,3-Dehydroacyl-[acyl-carrier protein] + NADH + H+ (R01403, EC 1.3.1.9). Catalysed by enoyl-[acyl-carrier protein] reductase / trans-2-enoyl-CoA reductase (NAD+): Sps_01876.
Hexadecanoyl-[acp] + Malonyl-[acyl-carrier protein] => 3-Oxostearoyl-[acp]. Hexadecanoyl-[acp] + Malonyl-[acyl-carrier protein] <=> 3-Oxostearoyl-[acp] + Acyl-carrier protein + CO2 (R07762, EC 2.3.1.179, 2.3.1.41). Catalysed by 3-oxoacyl-[acyl-carrier-protein] synthase I: Sps_01774, Sps_03342; 3-oxoacyl-[acyl-carrier-protein] synthase II: Sps_01361, Sps_03345.
3-Oxostearoyl-[acp] <=> (3R)-3-Hydroxyoctadecanoyl-[acyl-carrier protein]. 3-Oxostearoyl-[acp] + NADPH + H+ <=> (3R)-3-Hydroxyoctadecanoyl-[acyl-carrier protein] + NADP+ (R07763, EC 1.1.1.100). Catalysed by 3-oxoacyl-[acyl-carrier protein] reductase: Sps_01363, Sps_02040, Sps_03344.
(3R)-3-Hydroxyoctadecanoyl-[acyl-carrier protein] <=> (2E)-Octadecenoyl-[acp]. (3R)-3-Hydroxyoctadecanoyl-[acyl-carrier protein] <=> (2E)-Octadecenoyl-[acp] + H2O (R07764, EC 2.3.1.-, 4.2.1.-). Catalysed by 3-hydroxyacyl-[acyl-carrier-protein] dehydratase: Sps_02121.
trans-Dec-2-enoyl-[acp] <=> cis-Dec-3-enoyl-[acp] (R07639, EC 5.3.3.14). Catalysed by 3-hydroxyacyl-[acyl-carrier protein] dehydratase / trans-2-decenoyl-[acyl-carrier protein] isomerase: Sps_00604.
Long-chain fatty acid => Long-chain acyl-CoA. ATP + Long-chain fatty acid + CoA <=> AMP + Diphosphate + Long-chain acyl-CoA (R00390, EC 6.2.1.3). Catalysed by long-chain-fatty-acid---CoA ligase: Sps_01289, Sps_01703, Sps_03321, Sps_04869, Sps_05608.

## Other genes on the map
Sps_01362: acyl carrier protein [K02078]
Sps_03330: acyl carrier protein [K02078]
Sps_03331: acyl carrier protein [K02078]

## Modules complete in this genome
beta-Oxidation, acyl-CoA synthesis (M00086)
Fatty acid biosynthesis, elongation (M00083)
